# STOP1 targets

Organism: Arabidopsis thaliana
Source: PlantRegMap

Targets from ChIP-seq or literature (3):
GDH2, ALMT1, POP2

Transcription factor gene: AT1G34370
